Peptidoglycan recycling in Corallococcus aberystwythensis

Class: Cell wall biogenesis. Proteins placed by automatic annotation (unreviewed entries).

Member: anhydro-N-acetylmuramic acid kinase (EC 2.7.1.170). Genes: anmK (D7W81_41055, A0A3A8P2L1)
  1,6-anhydro-N-acetyl-beta-muramate + ATP + H2O = N-acetyl-D-muramate 6-phosphate + ADP + H(+) [RHEA:24952]
Member: N-acetylmuramic acid 6-phosphate etherase (EC 4.2.1.126). Genes: murQ (D7W81_38290, A0A3A8PIB0)
  N-acetyl-D-muramate 6-phosphate + H2O = N-acetyl-D-glucosamine 6-phosphate + (R)-lactate [RHEA:26410]
